Organism: Geobacter sulfurreducens PCA. Proteins placed by automatic annotation (unreviewed entries).

Other members. Genes: GSU2601 (Q749Z1)

Pathway: protein glycosylation (protein modification) in Geobacter sulfurreducens PCA.
